Tetrahydrofolate biosynthesis in Oceanibacterium hippocampi

Class: Cofactor biosynthesis. Proteins placed by automatic annotation (unreviewed entries).

Sub-pathway: 2-amino-4-hydroxy-6-hydroxymethyl-7,8-dihydropteridine diphosphate from 7,8-dihydroneopterin triphosphate
Step 3 of 4: dihydroneopterin aldolase (EC 4.1.2.25). Genes: folB (OCH7691_03745, A0A1Y5TVN1)
  7,8-dihydroneopterin = 6-hydroxymethyl-7,8-dihydropterin + glycolaldehyde [RHEA:10540]

Sub-pathway: 7,8-dihydrofolate from 2-amino-4-hydroxy-6-hydroxymethyl-7,8-dihydropteridine diphosphate and 4-aminobenzoate
Step 1 of 2: dihydropteroate synthase (EC 2.5.1.15). Genes: folP (OCH7691_03586, A0A1Y5TXR4)
  (7,8-dihydropterin-6-yl)methyl diphosphate + 4-aminobenzoate = 7,8-dihydropteroate + diphosphate [RHEA:19949]
Step 2 of 2: tetrahydrofolate synthase (EC 6.3.2.17). Genes: folC (OCH7691_00586, A0A1Y5RQT4)
  (6S)-5,6,7,8-tetrahydrofolyl-(gamma-L-Glu)(n) + L-glutamate + ATP = (6S)-5,6,7,8-tetrahydrofolyl-(gamma-L-Glu)(n+1) + ADP + phosphate + H(+) [RHEA:10580]

Not placed at a step:
Other members. Genes: folK (OCH7691_04274, A0A1Y5TYL3)
